Organism: Lupinus albus
Source: MapMan bin assignment (PLAZA 5.0)

Genes assigned to this bin (14):
Lalb_Chr12g0199121, Lalb_Chr02g0150991, Lalb_Chr07g0180691, Lalb_Chr13g0299891, Lalb_Chr13g0300461, Lalb_Chr12g0199651, Lalb_Chr11g0075001, Lalb_Chr01g0010701, Lalb_Chr21g0312851, Lalb_Chr07g0180151, Lalb_Chr18g0050971, Lalb_Chr17g0345121, Lalb_Chr08g0231951, Lalb_Chr02g0154571

MapMan bin: Phytohormone action > strigolactone > perception and signal transduction > signal modulator (SMXL)
Identifier: 11.9.2.3
Parent bin: Phytohormone action > strigolactone > perception and signal transduction
